Pathway: Mycolic acid biosynthesis - Bifidobacterium eulemuris
KEGG pathway beu00074
Organism: Bifidobacterium eulemuris (Prokaryotes > Bacteria > Actinomycetota > Bifidobacterium)
Derived from the reference map by orthology, which does not show that the pathway is active here.
Class: Metabolism > Lipid metabolism

Reactions:
- Acetyl-CoA => Malonyl-CoA. ATP + Acetyl-CoA + HCO3- <=> ADP + Orthophosphate + Malonyl-CoA (R00742, EC 6.4.1.2). Catalysed by acetyl-CoA/propionyl-CoA/long-chain acyl-CoA carboxylase, biotin carboxylase, biotin carboxyl carrier protein: BE0216_08960.
- Malonyl-CoA + Acyl-carrier protein => Malonyl-[acyl-carrier protein]. Malonyl-CoA + Acyl-carrier protein <=> CoA + Malonyl-[acyl-carrier protein] (R01626, EC 2.3.1.-). Catalysed by fatty acid synthase, bacteria type: BE0216_08970.
- Very-long-chain acyl-CoA => Very-long-chain alpha-carboxyacyl-CoA. ATP + Very-long-chain acyl-CoA + HCO3- <=> ADP + Orthophosphate + Very-long-chain alpha-carboxyacyl-CoA (R13256, EC 6.4.1.-). Catalysed by acetyl-CoA/propionyl-CoA/long-chain acyl-CoA carboxylase, biotin carboxylase, biotin carboxyl carrier protein: BE0216_08960.
- Apo-[acyl-carrier protein] => Acyl-carrier protein. CoA + Apo-[acyl-carrier protein] <=> Adenosine 3',5'-bisphosphate + Acyl-carrier protein (R01625, EC 2.7.8.7). Catalysed by holo-[acyl-carrier protein] synthase: BE0216_08985.
